Pathway: Polyketide sugar unit biosynthesis - Bradyrhizobium lupini
KEGG pathway blup00523
Organism: Bradyrhizobium lupini (Prokaryotes > Bacteria > Alphaproteobacteria > Bradyrhizobium)
Derived from the reference map by orthology, which does not show that the pathway is active here.
Only part of this genome's gene assignments is listed here.
Class: Metabolism > Metabolism of terpenoids and polyketides

[dTDP-L-Rha biosynthesis, Glc-1P => dTDP-L-Rha (module M00793, complete in this genome)]
1) D-Glucose 1-phosphate => dTDP-glucose. Reaction R02328.
2) dTDP-glucose => dTDP-4-oxo-6-deoxy-D-glucose. dTDP-glucose <=> dTDP-4-oxo-6-deoxy-D-glucose + H2O (R06513, EC 4.2.1.46). Catalysed by dTDP-glucose 4,6-dehydratase: rfbB (AB3L03_04560).
3) dTDP-4-oxo-6-deoxy-D-glucose <=> dTDP-4-dehydro-beta-L-rhamnose (R06514, EC 5.1.3.13). Catalysed by dTDP-4-dehydrorhamnose 3,5-epimerase: rfbC (AB3L03_04565).
4) dTDP-4-dehydro-beta-L-rhamnose => dTDP-L-rhamnose. dTDP-L-rhamnose + NADP+ <=> dTDP-4-dehydro-beta-L-rhamnose + NADPH + H+ (R02777, EC 1.1.1.133). Catalysed by dTDP-4-dehydrorhamnose reductase: rfbD (AB3L03_04555).

[Modules complete in this genome]
* dTDP-L-Rha biosynthesis, Glc-1P => dTDP-L-Rha (M00793)
